Lipopolysaccharide biosynthesis in Phytopseudomonas argentinensis

Class: Bacterial outer membrane biogenesis. Proteins placed by automatic annotation (unreviewed entries).

Member: 3-deoxy-8-phosphooctulonate synthase (EC 2.5.1.55). Genes: kdsA (SAMN05216602_0896, A0A1I3HGT6)
  D-arabinose 5-phosphate + phosphoenolpyruvate + H2O = 3-deoxy-alpha-D-manno-2-octulosonate-8-phosphate + phosphate [RHEA:14053]
Member: Kdo2-lipid IVA acyltransferase (EC 2.3.1.241). Genes: lpxL (SAMN05216602_2542, A0A1I3KJC5)
  an alpha-Kdo-(2->4)-alpha-Kdo-(2->6)-lipid IVA + a fatty acyl-[ACP] = an alpha-Kdo-(2->4)-alpha-Kdo-(2->6)-(acyl)-lipid IVA + holo-[ACP] [RHEA:69396]
